One subsystem of AGORA2 Bifidobacterium breve ACS 071 V Sch8b, a genome-scale metabolic model of Bifidobacterium breve ACS 071 V Sch8b, version 2.01: 28 reactions and 25 genes.

1. Alpha-Amylase, Extracellular (Strch1 -> Strch2)
   8 H2O + starch, structure 1 (1,6-{7[1,4-Glc], 4[1,4-Glc]}) -> 8 D-glucose + starch, structure 2 (1,6-{2[1,4-Glc], [1,4-Glc]})  (extracellular space)

2. Oligo-1, 6-Glucosidase (Strch2 ->Strch3), Extracellular
   H2O + starch, structure 2 (1,6-{2[1,4-Glc], [1,4-Glc]}) -> D-glucose + Maltose  (extracellular space)

3. Amylopectin hydrolysis
   Amylopectin, 900 repeat units + 299 H2O -> 300 maltotriose  (extracellular space)

4. amylose hydrolysis by alpha-1,4-amylase, EC 3.2.1.1
   amylose (n=300 repeat units, alpha-1,4-glc) + 199 H2O -> 100 D-glucose + 100 Maltose  (extracellular space)

5. 1,4-beta-D-Glucan glucohydrolase, EC 3.2.1.21
   cellobiose + H2O -> 2 D-glucose  (cytosol)
   Genes: (WP_014483994.1 or HMPREF9228_RS09675 or HMPREF9228_RS06115 or HMPREF9228_RS07135 or WP_049781971.1 or HMPREF9228_RS09655 or WP_003829861.1) or (HMPREF9228_RS06085 or WP_014483990.1)

6. D Glucose 1 phosphate D glucose 1 phosphate 6 phosphotransferase
   2 D-Glucose 1-phosphate + H+ <-> Alpha-D-Glucose 1,6-bisphosphate + D-glucose  (cytosol)
   Genes: WP_003830569.1

7. beta-glucosidase (methyl-alpha-D-glucoside), EC 3.2.1.21
   H2O + alpha-Methyl-D-glucoside <-> D-glucose + methanol  (cytosol)
   Genes: WP_014483994.1 or HMPREF9228_RS09675 or HMPREF9228_RS06115 or WP_049781971.1 or HMPREF9228_RS07135 or HMPREF9228_RS09655 or WP_003829861.1

8. beta-glucosidase, EC 3.2.1.21
   H2O + beta-Methylglucoside <-> D-glucose + methanol  (cytosol)
   Genes: WP_014483994.1 or HMPREF9228_RS09675 or HMPREF9228_RS06115 or WP_049781971.1 or HMPREF9228_RS07135 or HMPREF9228_RS09655 or WP_003829861.1

9. Maltose phosphorylase, EC 2.4.1.8
   Maltose + phosphate <-> beta D-Glucose 1-phosphate + D-glucose  (cytosol)
   Genes: HMPREF9228_RS08515 and HMPREF9228_RS08515

10. alpha,alpha-Trehalose:orthophosphate beta-D-glucosyltransferase, EC 2.4.1.64
   phosphate + Trehalose <-> beta D-Glucose 1-phosphate + D-glucose  (cytosol)
   Genes: HMPREF9228_RS08515 and HMPREF9228_RS08515

11. Sucrose:sucrose 1F-beta-D-fructosyltransferase
   2 Sucrose <-> 1F-beta-D-Fructosylsucrose + D-glucose  (cytosol)
   Genes: WP_014483477.1 or HMPREF9228_RS02000

12. Maltodextrin glucosidase (dextrin), EC 3.2.1.20
   Dextrin + 5 H2O -> 6 D-glucose  (cytosol)
   Genes: HMPREF9228_RS09430 or HMPREF9228_RS06470

13. beta-fructofuranosidase, EC 3.2.1.26
   H2O + Sucrose 6-phosphate -> D-Fructose + D-Glucose 6-phosphate  (cytosol)

14. glycogen phosphorylase
   Glycogen + phosphate -> D-Glucose 1-phosphate  (cytosol)
   Genes: HMPREF9228_RS00275 or WP_014483247.1

15. Isomaltose 6-alpha-D-glucanohydrolase, EC 3.2.1.10
   H2O + Isomaltose, Brachiose -> 2 D-glucose  (cytosol)
   Genes: HMPREF9228_RS06470 or HMPREF9228_RS09430

16. maltose-6-phosphate hydrolase, EC 3.2.1.122
   H2O + Maltose 6-phosphate -> D-Glucose 6-phosphate + D-glucose  (cytosol)

17. trehalose-phosphatase, EC 3.1.3.12
   H2O + alpha,alpha-Trehalose 6-phosphate -> phosphate + Trehalose  (cytosol)
   Genes: WP_014483259.1

18. maltose trehalose isomerase, EC 5.4.99.16
   Trehalose <-> Maltose  (cytosol)
   Genes: HMPREF9228_RS00560

19. Amylomaltase (maltotriose), EC 2.4.1.25
   Maltose + maltotriose -> D-glucose + Maltotetraose  (cytosol)
   Genes: HMPREF9228_RS00555

20. Amylomaltase (maltotetraose), EC 2.4.1.25
   Maltose + Maltotetraose -> D-glucose + maltopentaose  (cytosol)
   Genes: HMPREF9228_RS00555

21. Amylomaltase (maltopentaose), EC 2.4.1.25
   Maltose + maltopentaose -> D-glucose + Maltohexaose  (cytosol)
   Genes: HMPREF9228_RS00555

22. Amylomaltase (maltohexaose), EC 2.4.1.25
   Maltose + Maltohexaose -> D-glucose + maltoheptaose  (cytosol)
   Genes: HMPREF9228_RS00555

23. Maltodextrin glucosidase (maltoheptaose), EC 3.2.1.1
   H2O + maltoheptaose -> D-glucose + Maltohexaose  (cytosol)
   Genes: HMPREF9228_RS09430 or HMPREF9228_RS06470

24. Maltodextrin glucosidase (maltohexaose), EC 3.2.1.1
   H2O + Maltohexaose -> D-glucose + maltopentaose  (cytosol)
   Genes: HMPREF9228_RS09430 or HMPREF9228_RS06470

25. Maltodextrin glucosidase (maltopentaose), EC 3.2.1.1
   H2O + maltopentaose -> D-glucose + Maltotetraose  (cytosol)
   Genes: HMPREF9228_RS06470 or HMPREF9228_RS09430

26. Maltodextrin glucosidase (maltotetraose), EC 3.2.1.1
   H2O + Maltotetraose -> D-glucose + maltotriose  (cytosol)
   Genes: HMPREF9228_RS06470 or HMPREF9228_RS09430

27. Maltodextrin Glucosidase (Maltotriose), EC 3.2.1.20
   H2O + maltotriose -> D-glucose + Maltose  (cytosol)
   Genes: HMPREF9228_RS09430 or HMPREF9228_RS06470

28. Alpha-Glucosidase, EC 3.2.1.20
   H2O + Maltose -> 2 D-glucose  (cytosol)
   Genes: (HMPREF9228_RS09430 or HMPREF9228_RS06470) or HMPREF9228_RS00530 or (WP_014483674.1 or HMPREF9228_RS03490 or WP_014483673.1 or HMPREF9228_RS03495)

Subsystem: Starch and sucrose metabolism